# Cellular respiration > oxidative phosphorylation > NADH dehydrogenase complex > electron output (module Q) > NQO4 component

Organism: Cyanidioschyzon merolae
Source: MapMan bin assignment (Mercator4 X4, Ensembl Plants 39)

Genes assigned to this bin (1):
- CYME_CMJ211C (NADH dehydrogenase I iron-sulfur protein 49kDa subunit)

Identifier: 2.4.1.2.1
Parent bin: Cellular respiration > oxidative phosphorylation > NADH dehydrogenase complex > electron output (module Q)
